Organism: Lacipirellula parvula. Proteins placed by automatic annotation (unreviewed entries).

Member: glutathione gamma-glutamate hydrolase (EC 3.4.19.13); gamma-glutamyltransferase (EC 2.3.2.2). Genes: PLANPX_4430 (A0A5K7XEA4)
  glutathione + H2O = L-cysteinylglycine + L-glutamate [RHEA:28807]
  an N-terminal (5-L-glutamyl)-[peptide] + an alpha-amino acid = 5-L-glutamyl amino acid + an N-terminal L-alpha-aminoacyl-[peptide] [RHEA:23904]
  an S-substituted glutathione + H2O = an S-substituted L-cysteinylglycine + L-glutamate [RHEA:59468]

Pathway: glutathione metabolism (sulfur metabolism) in Lacipirellula parvula.
